Glycolysis / Gluconeogenesis in Aestuariimicrobium kwangyangense DSM 21549
Subsystem of EMBL GEMs Aestuariimicrobium kwangyangense DSM 21549, a genome-scale metabolic model of Aestuariimicrobium kwangyangense DSM 21549. It holds 24 reactions and 30 genes.
The model file names no subsystems; reactions are grouped by the subsystem or pathway that their identifiers have in BiGG, VMH, KEGG or MetaCyc, so a group may be only a fragment of its pathway.

reaction | equation | compartment | EC | gene rule | PMID
ALCD2y: Alcohol dehydrogenase (ethanol, NADP) | Ethanol + NADP+ <-> Acetaldehyde + H+ + NADPH | cytosol | 1.1.1.1, 1.1.1.184, 1.1.1.2 | WP_022908790.1 or WP_022911182.1 | -
ENO: Enolase | D-Glycerate 2-phosphate <-> H2O + Phosphoenolpyruvate | cytosol | 4.2.1.11 | WP_022909513.1 | -
PYK: Pyruvate kinase | ADP + H+ + Phosphoenolpyruvate -> ATP + Pyruvate | cytosol | 2.7.1.40 | WP_022909751.1 or WP_022910502.1 | -
LDH_L: L-lactate dehydrogenase | L-Lactate + NAD+ <-> H+ + NADH + Pyruvate | cytosol | 1.1.1.27 | WP_026378072.1 | -
PDH: Pyruvate dehydrogenase | CoA + NAD+ + Pyruvate -> Acetyl-CoA + CO2 + NADH | cytosol | 2.3.1.12 | WP_022909665.1 and WP_022910202.1 and WP_051139736.1 | -
POR_syn: Pyruvate-ferredoxin oxidoreductase | CoA + Pyruvate + 2 Oxidized ferredoxin -> Acetyl-CoA + CO2 + H+ + 2 Reduced ferredoxin | cytosol | 1.2.7.1, 1.2.7.11 | WP_022909332.1 | -
GCCc: Glycine-cleavage complex | NAD+ + Dihydrolipolprotein -> H+ + NADH + Lipoylprotein | cytosol | 1.8.1.4 | - | -
PEPCK_re: PEPCK re | GTP + Oxaloacetate -> CO2 + GDP + Phosphoenolpyruvate | cytosol | 4.1.1.32 | WP_022909166.1 | -
PGM: Phosphoglycerate mutase | D-Glycerate 2-phosphate <-> 3-Phospho-D-glycerate | cytosol | 5.4.2.12 | WP_022909104.1 or WP_022909398.1 or WP_022909901.1 or WP_026377608.1 | -
PGK: Phosphoglycerate kinase | 3-Phospho-D-glycerate + ATP <-> 3-Phospho-D-glyceroyl phosphate + ADP | cytosol | 2.7.2.3 | WP_022909782.1 | -
GAPD: Glyceraldehyde-3-phosphate dehydrogenase | Glyceraldehyde 3-phosphate + NAD+ + Phosphate <-> 3-Phospho-D-glyceroyl phosphate + H+ + NADH | cytosol | 1.2.1.59 | WP_022909781.1 | -
FBA: Fructose-bisphosphate aldolase | D-Fructose 1,6-bisphosphate <-> Dihydroxyacetone phosphate + Glyceraldehyde 3-phosphate | cytosol | 4.1.2.13 | WP_022909375.1 | -
TPI: Triose-phosphate isomerase | Dihydroxyacetone phosphate <-> Glyceraldehyde 3-phosphate | cytosol | 5.3.1.1 | WP_022909782.1 or WP_022909783.1 | -
FBP: Fructose-bisphosphatase | D-Fructose 1,6-bisphosphate + H2O -> D-Fructose 6-phosphate + Phosphate | cytosol | 3.1.3.11 | WP_022910559.1 | -
PFK: Phosphofructokinase | ATP + D-Fructose 6-phosphate -> ADP + D-Fructose 1,6-bisphosphate + H+ | cytosol | 2.7.1.11 | WP_084707650.1 | -
PGI: Glucose-6-phosphate isomerase | D-Glucose 6-phosphate <-> D-Fructose 6-phosphate | cytosol | 5.3.1.9 | WP_022909298.1 or WP_084707855.1 | -
G6PP: Glucose-6-phosphate phosphatase | D-Glucose 6-phosphate + H2O -> D-Glucose + Phosphate | cytosol | 3.1.3.9 | WP_026378053.1 | -
HEX1: Hexokinase (D-glucose:ATP) | ATP + D-Glucose -> ADP + D-Glucose 6-phosphate + H+ | cytosol | 2.7.1.2 | WP_022909701.1 or WP_022911033.1 | -
GLBRAN2: 1,4-alpha-glucan branching enzyme (glycogen -> bglycogen) | Glycogen -> Branching glycogen | cytosol | 2.4.1.18 | WP_022910351.1 | -
GLCP2: Glycogen phosphorylase | Branching glycogen + Phosphate -> D-Glucose 1-phosphate | cytosol | 2.4.1.1 | WP_022909569.1 | -
GLGC: Glucose-1-phosphate adenylyltransferase | ATP + D-Glucose 1-phosphate + H+ -> ADPglucose + Diphosphate | cytosol | 2.7.7.27 | WP_022909605.1 | -
GLCS1: Glycogen synthase (ADPGlc) | ADPglucose -> ADP + Glycogen + H+ | cytosol | 2.4.1.21 | - | -
GLCP: Glycogen phosphorylase | Glycogen + Phosphate -> D-Glucose 1-phosphate | cytosol | - | WP_022909569.1 or WP_022910351.1 | -
GLDBRAN2: Glycogen debranching enzyme (bglycogen -> glycogen) | Branching glycogen -> Glycogen | cytosol | 2.4.1.18 | WP_022910165.1 | -

Genes: WP_022908790.1, WP_022911182.1, WP_022909513.1, WP_022909375.1, WP_022910559.1, WP_026378053.1, WP_022909781.1, WP_022910351.1, WP_022909569.1, WP_022910165.1, WP_022909605.1, WP_022909701.1, WP_022911033.1, WP_026378072.1, WP_022909665.1, WP_022910202.1, WP_051139736.1, WP_022909166.1, WP_084707650.1, WP_022909298.1, WP_084707855.1, WP_022909782.1, WP_022909104.1, WP_022909398.1, WP_022909901.1, WP_026377608.1, WP_022909332.1, WP_022909751.1, WP_022910502.1, WP_022909783.1